AGORA2 Erysipelatoclostridium ramosum ERR2221239: Plant polysaccharide degradation
Organism: Erysipelatoclostridium ramosum ERR2221239
8 reactions and 6 genes.

reaction | equation | compartment | EC | gene rule | PMID
Beta-2-1 fructan degradation, extracellular | 2 H2O + Kestose (2 fru, 1 glc inulin-type fructo-oligosaccharide) -> 2 D-Fructose + D-glucose | extracellular space | 3.2.1.65 | - | -
Beta-2-1 fructan degradation, extracellular | 4 H2O + Kestopentaose (4 fru, 1 glc inulin-type fructo-oligosaccharide) -> 4 D-Fructose + D-glucose | extracellular space | 3.2.1.65 | - | -
Beta-2-1 fructan degradation, extracellular | 3 H2O + Kestotetraose (3 fru, 1 glc inulin-type fructo-oligosaccharide) -> 3 D-Fructose + D-glucose | extracellular space | 3.2.1.65 | - | -
a-galactosidase (stachyose) | H2O + Stachyose <-> D-Galactose + Raffinose | cytosol | 3.2.1.22 | ERR2221239.contigs.RAST.CDS.1094 or ERR2221239.contigs.RAST.CDS.1523 or ERR2221239.contigs.RAST.CDS.1524 | -
Raffinose galactohydrolase | H2O + Raffinose -> D-Galactose + Sucrose | cytosol | 3.2.1.22 | ERR2221239.contigs.RAST.CDS.1524 or ERR2221239.contigs.RAST.CDS.1523 or ERR2221239.contigs.RAST.CDS.1094 | -
sucrose hydrolyzing enzyme | H2O + Sucrose -> D-Fructose + D-glucose | cytosol | 3.2.1.26 | ERR2221239.contigs.RAST.CDS.1603 | -
raffinose hydrolyzing enzyme | H2O + Raffinose -> D-Fructose + Melibiose | cytosol | 3.2.1.26 | ERR2221239.contigs.RAST.CDS.612 or ERR2221239.contigs.RAST.CDS.587 | -
a-galactosidase (melibiose) | H2O + Melibiose -> D-Galactose + D-glucose | cytosol | 3.2.1.22 | ERR2221239.contigs.RAST.CDS.1094 or ERR2221239.contigs.RAST.CDS.1524 or ERR2221239.contigs.RAST.CDS.1523 | -